UDP-α-D-galacturonate biosynthesis I (from UDP-D-glucuronate)

Organism: Oryza barthii
Source: ObarthiiCyc enzyme list, placed on PMN pathways by enzyme name (computationally predicted pathway/genome database)

Identifier: PWY-4861
Synonyms: UDP-galacturonic acid biosynthesis; UDP-GalA biosynthesis; UDP-D-galacturonate biosynthesis I (from UDP-D-glucuronate)
Pathway class: UDP-sugar Biosynthesis
Part of: UDP-sugars interconversion
Evidence in the reference record: computational

Summary (from the reference record of this pathway):
General Information: Galacturonate (GalA) is a major sugar residue of plant polysaccharides and a minor component of some plant arabinogalactan proteins [PMID 8727785]. GalA is also found in various cell-surface polysaccharides of different Gram-negative and Gram-positive bacteria (for review, see [PMID 15563616]). The incorporation of GalA into those polysaccharides is performed by transfer of the GalA residue from its activated nucleotide-sugar form: UDP-α-D-galacturonate (UDP-GalA). This nucleotide sugar is formed through the conversion of UDP-α-D-glucuronate (UDP-GlcA) to UDP-GalA by a nucleotide-sugar 4-epimerase. For some plants, the UDP-α-D-glucuronate biosynthesis (from myo-inositol) leading to the formation of UDP-GlcA from myo-inositol was shown to be a major source of UDP-GalA. However, myo-inositol is not always a quantitatively important source of carbon for cell wall uronide and pentose units.

Reactions in order:
1. UDP-α-D-glucuronate => UDP-α-D-galacturonate (EC 5.1.3.6; UDP-GLUCURONATE-4-EPIMERASE-RXN)
   enzyme: UDP-glucuronate 4-epimerase, encoded by OBART02G35500, OBART03G10670, OBART06G05690, OBART08G21170, OBART09G15540, OBART09G17240

Genes (6): OBART02G35500, OBART03G10670, OBART06G05690, OBART08G21170, OBART09G15540, OBART09G17240
